A KEGG organism pathway
Organism: Sinomicrobium kalidii (Prokaryotes > Bacteria > Bacteroidota > Sinomicrobium)
Genes are placed on KEGG's reference pathway by orthology. The organism may not use every step.
Only part of this genome's gene assignments is listed here.

Reactions:
- Acetoacetyl-CoA => Acetyl-CoA. 2 Acetyl-CoA <=> CoA + Acetoacetyl-CoA (R00238, EC 2.3.1.9). Catalysed by acetyl-CoA C-acetyltransferase: LS482_00405.
- L-2-Aminoadipate 6-semialdehyde <=> L-2-Aminoadipate (R13037). Catalysed by L-aminoadipate-semialdehyde dehydrogenase: LS482_09090.
- [Dihydrolipoyllysine-residue succinyltransferase] S-glutaryldihydrolipoyllysine => Glutaryl-CoA. Glutaryl-CoA + Enzyme N6-(dihydrolipoyl)lysine <=> CoA + [Dihydrolipoyllysine-residue succinyltransferase] S-glutaryldihydrolipoyllysine (R02571, EC 2.3.1.61). Catalysed by 2-oxoglutarate dehydrogenase E2 component (dihydrolipoamide succinyltransferase): odhB (LS482_07810), LS482_15450.
- Enzyme N6-(dihydrolipoyl)lysine => Enzyme N6-(lipoyl)lysine. Enzyme N6-(dihydrolipoyl)lysine + NAD+ <=> Enzyme N6-(lipoyl)lysine + NADH + H+ (R07618, EC 1.8.1.4). Catalysed by dihydrolipoyl dehydrogenase: lpdA (LS482_01495), lpdA (LS482_15935).

The pathway described above: Lysine degradation - Sinomicrobium kalidii
KEGG pathway sinh00310
Class: Metabolism > Amino acid metabolism
